Hexose metabolism in Alloyangia pacifica

Class: Carbohydrate metabolism. Proteins placed by automatic annotation (unreviewed entries).

Member: aldose 1-epimerase (EC 5.1.3.3). Genes: SAMN04488050_103238 (A0A1I6RNT9)
  alpha-D-glucose = beta-D-glucose [RHEA:10264]
